Pathway: Fructose and mannose metabolism - Natrinema thermotolerans
KEGG pathway hjt00051
Organism: Natrinema thermotolerans (Prokaryotes > Archaea > Methanobacteriota > Natrinema)
The steps and any description are KEGG's general ones. This genome's genes are matched to them by orthology.
Class: Metabolism > Carbohydrate metabolism

GDP-Man biosynthesis, Man => GDP-Man (module M01015, partly present):
1) D-Mannose => D-Mannose 6-phosphate. Reaction R01326. No gene is listed for this step.
2) D-Mannose 6-phosphate <=> D-Mannose 1-phosphate (R01818, EC 5.4.2.8). Catalysed by phosphomannomutase / phosphoglucomutase: glmM (DVR14_09810).
3) D-Mannose 1-phosphate => GDP-mannose. GTP + D-Mannose 1-phosphate <=> Diphosphate + GDP-mannose (R00885, EC 2.7.7.13). Catalysed by mannose-1-phosphate guanylyltransferase: DVR14_07065.

Further reactions:
- D-Fructose => D-Fructose 6-phosphate. ATP + D-Fructose <=> ADP + D-Fructose 6-phosphate (R00760, EC 2.7.1.4). Catalysed by fructokinase: DVR14_02100.
- D-Fructose 1,6-bisphosphate => D-Fructose 6-phosphate. D-Fructose 1,6-bisphosphate + H2O <=> D-Fructose 6-phosphate + Orthophosphate (R00762, EC 3.1.3.11). Catalysed by fructose-1,6-bisphosphatase I: DVR14_04450.
- D-Fructose 1,6-bisphosphate <=> D-Glyceraldehyde 3-phosphate. D-Fructose 1,6-bisphosphate <=> Glycerone phosphate + D-Glyceraldehyde 3-phosphate (R01068, EC 4.1.2.13). Catalysed by fructose-bisphosphate aldolase, class I: DVR14_04445; fructose-bisphosphate aldolase / 2-amino-3,7-dideoxy-D-threo-hept-6-ulosonate synthase: DVR14_06585.
- D-Glyceraldehyde 3-phosphate <=> Glycerone phosphate (R01015, EC 5.3.1.1). Catalysed by triosephosphate isomerase (TIM): DVR14_12440, tpiA (DVR14_19165), tpiA (DVR14_23295).
- D-Fructose => D-Fructose 1-phosphate. ATP + D-Fructose <=> ADP + D-Fructose 1-phosphate (R00866, EC 2.7.1.3). Catalysed by ketohexokinase: DVR14_06540.
- D-Fructose 1-phosphate <=> Glycerone phosphate + D-Glyceraldehyde (R02568, EC 4.1.2.13). Catalysed by fructose-bisphosphate aldolase, class I: DVR14_04445; fructose-bisphosphate aldolase / 2-amino-3,7-dideoxy-D-threo-hept-6-ulosonate synthase: DVR14_06585.
